Ras signaling pathway - Bos indicus (zebu cattle)
KEGG pathway biu04014
Organism: Bos indicus (zebu cattle) (Eukaryotes > Animals > Mammals > Artiodactyla)
The steps and any description are KEGG's general ones. This genome's genes are matched to them by orthology.
Class: Environmental Information Processing > Signal transduction

The Ras proteins are GTPases that function as molecular switches for signaling pathways regulating cell proliferation, survival, growth, migration, differentiation or cytoskeletal dynamism. Ras proteins transduce signals from extracellular growth factors by cycling between inactive GDP-bound and active GTP-bound states. The exchange of GTP for GDP on RAS is regulated by guanine nucleotide exchange factors (GEFs) and GTPase-activating proteins (GAPs). Activated RAS (RAS-GTP) regulates multiple cellular functions through effectors including Raf, phosphatidylinositol 3-kinase (PI3K) and Ral guanine nucleotide-dissociation stimulator (RALGDS).

[Interactions and regulation (reference wiring, genes placed by orthology)]
GDP binds KRAS group (KRAS, NRAS, MRAS, RRAS, RRAS2, 109560940 [HRAS]).
NF1 activates KRAS group.
KRAS group activates RASSF1, RASSF5, TIAM1, PIK3CB group (PIK3CB, PIK3CD, PIK3CA, PIK3R1, PIK3R2, PIK3R3), AFDN, RAF1, RALGDS, RGL1, RGL2, PLCE1, RIN1 and RALBP1.
KRAS group inhibits BRAP and RAPGEF5.
RASSF5 activates STK4.
RASSF1 activates STK4 and TIAM1.
RASSF1 binds RASSF5.
STK4 binds STK4.
TIAM1 activates RAC1/RAC2/RAC3.
RAC1/RAC2/RAC3 activates PAK1 group (PAK1, PAK3, PAK5, PAK6) and RHOA.
PIK3CB group activates RAC1/RAC2/RAC3.
PIK3CB group activates Phosphatidylinositol-3,4,5-trisphosphate.
Phosphatidylinositol-3,4,5-trisphosphate activates TIAM1 and AKT2/AKT3.
AKT2/AKT3 activates CHUK/IKBKB.
AKT2/AKT3 inhibits BAD and RALGAPA1/RALGAPA2/RALGAPB by phosphorylation.
AKT2/AKT3 inhibits FOXO4.
BAD inhibits BCL2L1/109565507 [BCL2L1].
CHUK/IKBKB activates NFKB1/RELA.
RALGAPA1/RALGAPA2/RALGAPB inhibits RALA/RALB.
RALA/RALB activates MAPK9/MAPK10/MAPK8, EXOC2, PLD2/PLD1 and RALBP1.
EXOC2 activates TBK1.
TBK1 activates REL.
RALBP1 activates CDC42 and RAC1/RAC2/RAC3.
CDC42 activates MAPK9/MAPK10/MAPK8.
FOXO4 activates FASLG/109570480 [TNFSF6].
RGL2 activates RALA/RALB.
RGL1 activates RALA/RALB.
RALGDS activates RALA/RALB.
RAF1 activates MAP2K1/MAP2K2 by phosphorylation.
MAP2K1/MAP2K2 activates MAPK3/MAPK1 by phosphorylation.
MAPK3/MAPK1 activates PLA1A group (PLA1A, PLA2G3, PLA2G2C, PLA2G12A, PLA2G12B, PLA2G1B, PLA2G2F, PLA2G5, PLA2G2E, PLA2G10, PLA2G4A, PLA2G4B, PLA2G4E, PLA2G4D, PLA2G4F, PLA2G6, 109574360 [PLA2G], 109574371 [PLA2G], 109574385 [PLA2G], 109577179 [PLA2G], 109577185 [PLA2G], 109554337 [PLA2G16], 109554705 [PLA2G16], 109554185 [PLA2G16]), ELK1 and ETS1/ETS2.
RAPGEF5 activates RAP1A/RAP1B.
BRAP inhibits KSR1/KSR2.
PLCE1 activates Diacylglycerol and D-myo-Inositol 1,4,5-trisphosphate.
Diacylglycerol activates PRKCA/PRKCB/PRKCG.
RALBP1 activates ARF6.
ARF6 activates RAC1.
RIN1 activates ABL1/ABL2 and RAB5A/RAB5B/RAB5C.
RASA1 group (RASA1, RASA2, RASA3, RASA4B, SYNGAP1, RASAL1, RASAL2, RASAL3) activates KRAS group.
EGF group (EGF, TGFA, FGF1, FGF2, FGF7, FGF3, FGF20, FGF8, FGF9, FGF18, FGF10, FGF16, FGF6, FGF22, FGF19, FGF21, FGF23, NGF, BDNF, NTF3, NTF4, INS, IGF1, IGF2, PDGFA, PDGFB, PDGFC, PDGFD, CSF1, KITLG, FLT3LG, VEGFA, VEGFB, PGF, VEGFD, VEGFC, HGF, ANGPT1, ANGPT2, ANGPT4, EFNA5, EFNA1, EFNA3, EFNA4, EFNA2, 109571970 [NTF4], 109558630 [PDGFB]) activates EGFR group (EGFR, FGFR1, FGFR2, FGFR3, FGFR4, NGFR, NTRK1, NTRK2, IGF1R, PDGFRA, PDGFRB, CSF1R, KIT, FLT3, FLT1, FLT4, KDR, MET, TEK, EPHA2).
EGFR group activates SHC1 group (SHC1, SHC2, SHC3, SHC4).
SHC1 group binds GRB2.
GRB2 binds GAB1/GAB2 and PTPN11/109570168 [PTPN11].
GRB2 activates SOS1/SOS2.
SOS1/SOS2 activates KRAS group.
HTR7 activates GNB1 group (GNB1, GNB2, GNB3, GNB4, GNB5, GNG3, GNG4, GNG5, GNG7, GNG8, GNG11, GNG14, GNG12, GNG13, GNGT1, GNGT2, 109556958 [GNG11]).
HTR7 indirectly activates 3',5'-Cyclic AMP and Calcium cation.
3',5'-Cyclic AMP activates PRKACB/PRKACA.
PRKACB/PRKACA activates RASGRF1/RASGRF2 by phosphorylation.
RASGRF1/RASGRF2 activates KRAS group.
GNB1 group activates RASGRF1/RASGRF2.
Calcium cation activates CALM1 group (CALM1, CALM2, CALML6, CALM3, CALML4, 109575003 [CALM], 109568081 [CALM]).
CALM1 group activates RASGRF1/RASGRF2.
ZAP70 activates LAT.
LAT activates PLCG1/PLCG2.
PLCG1/PLCG2 activates Diacylglycerol.
Diacylglycerol indirectly activates RASGRP1 group (RASGRP1, RASGRP2, RASGRP3, RASGRP4, 109554125 [RASGRP2]).
RASGRP1 group activates KRAS group.
GTP binds KRAS group.
SHOC2 binds KRAS group and RAF1.
SOS1/SOS2 activates KRAS/NRAS/109560940 [HRAS] and MRAS.
MRAS activates RASSF5, PIK3CB group, AFDN and RAPGEF5.
KRAS/NRAS/109560940 [HRAS] activates RASSF5, TIAM1, PIK3CB group, AFDN, RAF1, BRAP, RALGDS, PLCE1 and RIN1.
RASGRP1 group activates KRAS/NRAS/109560940 [HRAS].
RASGRF1 activates KRAS/NRAS/109560940 [HRAS], MRAS and RRAS.
RRAS activates RASSF5, PIK3CB group, RAF1, RALGDS, PLCE1 and RALBP1.

[Genes]
EGF (109559983): LOW QUALITY PROTEIN: pro-epidermal growth factor [K04357]
TGFA (109565956): protransforming growth factor alpha isoform X1 [K08774]
FGF1 (109562156): fibroblast growth factor 1 isoform X1 [K18496]
FGF2 (109570879): LOW QUALITY PROTEIN: fibroblast growth factor 2 [K18497]
FGF7 (109565142): fibroblast growth factor 7 [K04358]
FGF3 (109554256): fibroblast growth factor 4-like [K04358]
FGF20 (109553379): fibroblast growth factor 20 [K04358]
FGF8 (109579084): fibroblast growth factor 8 [K04358]
FGF9 (109567047): fibroblast growth factor 9 [K04358]
FGF18 (109575026): fibroblast growth factor 18 [K04358]
FGF10 (109575038): fibroblast growth factor 10 [K04358]
FGF16 (109555562): fibroblast growth factor 16 [K04358]
FGF6 (109559742): fibroblast growth factor 6 [K04358]
FGF22 (109561058): fibroblast growth factor 22 [K04358]
FGF19 (109554150): fibroblast growth factor 19 [K22603]
FGF21 (109572074): fibroblast growth factor 21 [K22429]
FGF23 (109559743): fibroblast growth factor 23 [K22428]
NGF (109555882): beta-nerve growth factor [K02582]
BDNF (109569212): brain-derived neurotrophic factor [K04355]
NTF3 (109559734): neurotrophin-3 [K04356]
NTF4 (109571969): neurotrophin-4 [K12457]
109571970: neurotrophin-4-like [K12457]
INS (109554336): insulin isoform X1 [K04526]
IGF1 (109559448): insulin-like growth factor I isoform X1 [K05459]
IGF2 (109554335): insulin-like growth factor II isoform X1 [K13769]
PDGFA (109578611): platelet-derived growth factor subunit A isoform X1 [K04359]
109558630: LOW QUALITY PROTEIN: platelet-derived growth factor subunit B-like [K17386]
PDGFB (109559825): platelet-derived growth factor subunit B isoform X1 [K17386]
PDGFC (109571395): platelet-derived growth factor C isoform X1 [K05450]
PDGFD (109569805): platelet-derived growth factor D isoform X1 [K05450]
CSF1 (109555962): macrophage colony-stimulating factor 1 isoform X1 [K05453]
KITLG (109558333): kit ligand [K05461]
FLT3LG (109572992): fms-related tyrosine kinase 3 ligand isoform X1 [K05454]
VEGFA (109576576): LOW QUALITY PROTEIN: vascular endothelial growth factor A [K05448]
VEGFB (109554117): vascular endothelial growth factor B [K16858]
PGF (109565356): placenta growth factor isoform X1 [K16859]
VEGFD (109555471): vascular endothelial growth factor D isoform X1 [K05449]
VEGFC (109553526): vascular endothelial growth factor C [K05449]
HGF (109557878): hepatocyte growth factor [K05460]
ANGPT1 (109568635): angiopoietin-1 [K05465]
ANGPT2 (109553451): angiopoietin-2 [K05466]
ANGPT4 (109567329): angiopoietin-4 [K05467]
EFNA5 (109562374): ephrin-A5 isoform X1 [K05462]
EFNA1 (109553755): ephrin-A1 [K05462]
EFNA3 (109553774): ephrin-A3 isoform X1 [K05462]
EFNA4 (109553783): ephrin-A4 isoform X1 [K05462]
EFNA2 (109561985): ephrin-A2 [K05462]
EGFR (109576048): epidermal growth factor receptor [K04361; EC 2.7.10.1]
FGFR1 (109553304): fibroblast growth factor receptor 1 isoform X1 [K04362; EC 2.7.10.1]
FGFR2 (109553142): fibroblast growth factor receptor 2 isoform X1 [K05093; EC 2.7.10.1]
FGFR3 (109560724): fibroblast growth factor receptor 3 isoform X1 [K05094; EC 2.7.10.1]
FGFR4 (109561893): fibroblast growth factor receptor 4 isoform X1 [K05095; EC 2.7.10.1]
NGFR (109574393): tumor necrosis factor receptor superfamily member 16 [K02583]
NTRK1 (109556725): high affinity nerve growth factor receptor [K03176; EC 2.7.10.1]
NTRK2 (109563216): BDNF/NT-3 growth factors receptor isoform X1 [K04360; EC 2.7.10.1]
IGF1R (109575129): insulin-like growth factor 1 receptor [K05087; EC 2.7.10.1]
PDGFRA (109560475): platelet-derived growth factor receptor alpha [K04363; EC 2.7.10.1]
PDGFRB (109562197): platelet-derived growth factor receptor beta isoform X1 [K05089; EC 2.7.10.1]
CSF1R (109562194): macrophage colony-stimulating factor 1 receptor [K05090; EC 2.7.10.1]
KIT (109560477): mast/stem cell growth factor receptor Kit isoform X1 [K05091; EC 2.7.10.1]
FLT3 (109567013): receptor-type tyrosine-protein kinase FLT3 [K05092; EC 2.7.10.1]
FLT1 (109566823): vascular endothelial growth factor receptor 1 [K05096; EC 2.7.10.1]
FLT4 (109561327): vascular endothelial growth factor receptor 3 isoform X1 [K05097; EC 2.7.10.1]
KDR (109560478): vascular endothelial growth factor receptor 2 [K05098; EC 2.7.10.1]
MET (109557411): LOW QUALITY PROTEIN: hepatocyte growth factor receptor [K05099; EC 2.7.10.1]
TEK (109562825): angiopoietin-1 receptor isoform X1 [K05121; EC 2.7.10.1]
EPHA2 (109574718): ephrin type-A receptor 2 [K05103; EC 2.7.10.1]
GRB2 (109574040): growth factor receptor-bound protein 2 [K04364]
GAB1 (109571216): GRB2-associated-binding protein 1 isoform X1 [K09593]
GAB2 (109554314): GRB2-associated-binding protein 2 [K08091]
SHC1 (109553931): SHC-transforming protein 1 isoform X1 [K06279]
SHC2 (109561056): SHC-transforming protein 2 [K17447]
SHC3 (109562580): SHC-transforming protein 3 [K17448]
SHC4 (109565147): SHC-transforming protein 4 [K17449]
PTPN11 (109570927): tyrosine-protein phosphatase non-receptor type 11 [K07293; EC 3.1.3.48]
109570168: tyrosine-protein phosphatase non-receptor type 11-like [K07293; EC 3.1.3.48]
SOS1 (109566002): son of sevenless homolog 1 isoform X1 [K03099]
SOS2 (109564346): son of sevenless homolog 2 [K03099]
PLCG1 (109567698): 1-phosphatidylinositol 4,5-bisphosphate phosphodiesterase gamma-1 [K01116; EC 3.1.4.11]
PLCG2 (109572707): 1-phosphatidylinositol 4,5-bisphosphate phosphodiesterase gamma-2 isoform X1 [K05859; EC 3.1.4.11]
RASGRP1 (109564913): RAS guanyl-releasing protein 1 isoform X1 [K04350]
RASGRP2 (109554073): RAS guanyl-releasing protein 2 isoform X1 [K12361]
109554125: LOW QUALITY PROTEIN: RAS guanyl-releasing protein 2-like [K12361]
RASGRP3 (109565967): ras guanyl-releasing protein 3 isoform X1 [K12362]
RASGRP4 (109571998): RAS guanyl-releasing protein 4 isoform X1 [K12363]
ZAP70 (109565800): tyrosine-protein kinase ZAP-70 isoform X1 [K07360; EC 2.7.10.2]
LAT (109578681): linker for activation of T-cells family member 1 isoform X1 [K07362]
HTR7 (109553243): 5-hydroxytryptamine receptor 7 [K04163]
GNB1 (109570386): guanine nucleotide-binding protein G(I)/G(S)/G(T) subunit beta-1 [K04536]
GNB2 (109578415): guanine nucleotide-binding protein G(I)/G(S)/G(T) subunit beta-2 [K04537]
GNB3 (109558919): guanine nucleotide-binding protein G(I)/G(S)/G(T) subunit beta-3 isoform X1 [K07825]
GNB4 (109557856): guanine nucleotide-binding protein subunit beta-4 [K04538]
GNB5 (109565125): guanine nucleotide-binding protein subunit beta-5 [K04539]
GNG3 (109554309): guanine nucleotide-binding protein G(I)/G(S)/G(O) subunit gamma-3 [K04540]
GNG4 (109553666): guanine nucleotide-binding protein G(I)/G(S)/G(O) subunit gamma-4 [K04541]
GNG5 (109556134): guanine nucleotide-binding protein G(I)/G(S)/G(O) subunit gamma-5 [K04542]
GNG7 (109561787): guanine nucleotide-binding protein G(I)/G(S)/G(O) subunit gamma-7 [K04543]
GNG8 (109573005): guanine nucleotide-binding protein G(I)/G(S)/G(O) subunit gamma-8 [K04544]
GNG11 (109558211): guanine nucleotide-binding protein G(I)/G(S)/G(O) subunit gamma-11 [K04546]
109556958: guanine nucleotide-binding protein G(I)/G(S)/G(O) subunit gamma-11 [K04546]
GNG14 (109561546): LOW QUALITY PROTEIN: uncharacterized LOC105372280 homolog [K04347]
GNG12 (109556175): guanine nucleotide-binding protein G(I)/G(S)/G(O) subunit gamma-12 [K04347]
GNG13 (109578787): guanine nucleotide-binding protein G(I)/G(S)/G(O) subunit gamma-13 [K04547]
GNGT1 (109558062): guanine nucleotide-binding protein G(T) subunit gamma-T1 [K04548]
GNGT2 (109574071): guanine nucleotide-binding protein G(I)/G(S)/G(O) subunit gamma-T2 [K04549]
PRKACB (109556827): LOW QUALITY PROTEIN: cAMP-dependent protein kinase catalytic subunit beta [K04345; EC 2.7.11.11]
PRKACA (109561498): cAMP-dependent protein kinase catalytic subunit alpha [K04345; EC 2.7.11.11]
RASGRF1 (109575777): ras-specific guanine nucleotide-releasing factor 1 [K04349]
RASGRF2 (109561127): ras-specific guanine nucleotide-releasing factor 2 [K12326]
GRIN2A (109578088): glutamate receptor ionotropic, NMDA 2A [K05209]
GRIN2B (109559635): glutamate receptor ionotropic, NMDA 2B [K05210]
CALM1 (109565417): calmodulin [K02183]
109575003: calmodulin-alpha-like [K02183]
CALM2 (109566056): calmodulin [K02183]
109568081: calmodulin-like [K02183]
CALML6 (109570679): LOW QUALITY PROTEIN: calmodulin-like protein 6 [K02183]
CALM3 (109572535): calmodulin isoform X1 [K02183]
CALML4 (109564712): calmodulin-like protein 4 isoform X1 [K02183]
109560940: GTPase HRas-like [K02833]
KRAS (109559581): GTPase KRas isoform X1 [K07827]
NRAS (109555890): GTPase NRas [K07828]
MRAS (109559860): ras-related protein M-Ras [K07831]
RRAS (109572222): ras-related protein R-Ras [K07829]
RRAS2 (109569777): ras-related protein R-Ras2 [K07830]
NF1 (109573187): LOW QUALITY PROTEIN: neurofibromin [K08052]
RASA1 (109562314): ras GTPase-activating protein 1 isoform X1 [K04352]
RASA2 (109559667): ras GTPase-activating protein 2 isoform X1 [K08053]
RASA3 (109567109): ras GTPase-activating protein 3 isoform X1 [K12380]
RASA4B (109578676): ras GTPase-activating protein 4B [K17630]
SYNGAP1 (109576581): ras/Rap GTPase-activating protein SynGAP isoform X1 [K17631]
RASAL1 (109571294): rasGAP-activating-like protein 1 isoform X1 [K17632]
RASAL2 (109570518): ras GTPase-activating protein nGAP isoform X1 [K17633]
RASAL3 (109561478): RAS protein activator like-3 [K17634]
RASSF1 (109576291): ras association domain-containing protein 1 [K09850]
RASSF5 (109570657): ras association domain-containing protein 5 isoform X1 [K08015]
STK4 (109567475): serine/threonine-protein kinase 4 [K04411]
TIAM1 (109562052): T-lymphoma invasion and metastasis-inducing protein 1 [K05731]
RAC1 (109578192): ras-related C3 botulinum toxin substrate 1 [K04392]
RAC2 (109559531): ras-related C3 botulinum toxin substrate 2 [K07860]
RAC3 (109574290): ras-related C3 botulinum toxin substrate 3 [K07861]
PAK1 (109554525): serine/threonine-protein kinase PAK 1 [K04409; EC 2.7.11.1]
PAK3 (109555415): serine/threonine-protein kinase PAK 3 [K05733; EC 2.7.11.1]
PAK5 (109567943): serine/threonine-protein kinase PAK 5 [K05736; EC 2.7.11.1]
PAK6 (109564925): serine/threonine-protein kinase PAK 6 [K05735; EC 2.7.11.1]
RHOA (109576171): transforming protein RhoA [K04513]
PIK3CB (109559805): phosphatidylinositol 4,5-bisphosphate 3-kinase catalytic subunit beta isoform [K00922; EC 2.7.1.153]
PIK3CD (109570415): phosphatidylinositol 4,5-bisphosphate 3-kinase catalytic subunit delta isoform [K00922; EC 2.7.1.153]
PIK3CA (109557823): LOW QUALITY PROTEIN: phosphatidylinositol 4,5-bisphosphate 3-kinase catalytic subunit alpha isoform [K00922; EC 2.7.1.153]
PIK3R1 (109574805): LOW QUALITY PROTEIN: phosphatidylinositol 3-kinase regulatory subunit alpha [K02649]
PIK3R2 (109561418): phosphatidylinositol 3-kinase regulatory subunit beta [K02649]
PIK3R3 (109556345): phosphoinositide-3-kinase regulatory subunit alpha/beta/delta [K02649]
AKT2 (109572496): RAC-beta serine/threonine-protein kinase [K04456; EC 2.7.11.1]
AKT3 (109570286): RAC-gamma serine/threonine-protein kinase isoform X1 [K04456; EC 2.7.11.1]
CHUK (109553086): inhibitor of nuclear factor kappa-B kinase subunit alpha isoform X1 [K04467; EC 2.7.11.10]
IKBKB (109553353): inhibitor of nuclear factor kappa-B kinase subunit beta [K07209; EC 2.7.11.10]
NFKB1 (109560296): LOW QUALITY PROTEIN: nuclear factor NF-kappa-B p105 subunit [K02580]
RELA (109554392): transcription factor p65 [K04735]
BAD (109554386): bcl2-associated agonist of cell death [K02158]
BCL2L1 (109567345): bcl-2-like protein 1 [K04570]
109565507: Bcl-2-like 1 (apoptosis regulator Bcl-X) [K04570]
FOXO4 (109555250): forkhead box protein O4 [K12358]
109570480: tumor necrosis factor ligand superfamily member 6 [K04389]
FASLG (109570785): tumor necrosis factor ligand superfamily member 6 [K04389]
RALGAPA1 (109575379): ral GTPase-activating protein subunit alpha-1 isoform X1 [K25768]
RALGAPA2 (109568045): ral GTPase-activating protein subunit alpha-2 isoform X1 [K25768]
RALGAPB (109567445): LOW QUALITY PROTEIN: ral GTPase-activating protein subunit beta [K25769]
RALGDS (109565671): ral guanine nucleotide dissociation stimulator [K08732]
RALGDS (109565672): ral guanine nucleotide dissociation stimulator [K08732]
RGL1 (109570528): ral guanine nucleotide dissociation stimulator-like 1 [K17635]
RGL2 (109576584): ral guanine nucleotide dissociation stimulator-like 2 isoform X1 [K17636]
RALA (109557564): ras-related protein Ral-A [K07834]
RALB (109568603): ras-related protein Ral-B [K07835]
PLD2 (109574235): phospholipase D2 [K01115; EC 3.1.4.4]
PLD1 (109558091): phospholipase D1 isoform X1 [K01115; EC 3.1.4.4]
EXOC2 (109577028): exocyst complex component 2 isoform X1 [K17637]
TBK1 (109559273): serine/threonine-protein kinase TBK1 [K05410; EC 2.7.11.10]
REL (109566102): proto-oncogene c-Rel [K09254]
MAPK9 (109561331): mitogen-activated protein kinase 9 isoform X1 [K04440; EC 2.7.11.24]
MAPK10 (109560650): mitogen-activated protein kinase 10 isoform X1 [K04440; EC 2.7.11.24]
MAPK8 (109553773): mitogen-activated protein kinase 8 isoform X1 [K04440; EC 2.7.11.24]
RALBP1 (109577855): ralA-binding protein 1 [K08773]
CDC42 (109574100): cell division control protein 42 homolog [K04393]
AFDN (109564121): afadin isoform X1 [K05702]
SHOC2 (109578998): leucine-rich repeat protein SHOC-2 [K19613]
RAF1 (109576053): LOW QUALITY PROTEIN: RAF proto-oncogene serine/threonine-protein kinase [K04366; EC 2.7.11.1]
MAP2K1 (109564697): dual specificity mitogen-activated protein kinase kinase 1 isoform X1 [K04368; EC 2.7.12.2]
MAP2K2 (109561751): dual specificity mitogen-activated protein kinase kinase 2 [K04369; EC 2.7.12.2]
MAPK3 (109578667): mitogen-activated protein kinase 3 [K04371; EC 2.7.11.24]
MAPK1 (109570973): mitogen-activated protein kinase 1 [K04371; EC 2.7.11.24]
PLA1A (109577314): phospholipase A1 member A [K13618; EC 3.1.1.111]
PLA2G3 (109571554): group 3 secretory phospholipase A2 [K01047; EC 3.1.1.4]
PLA2G2C (109574345): putative inactive group IIC secretory phospholipase A2 [K01047; EC 3.1.1.4]
109574360: group IID secretory phospholipase A2-like [K01047; EC 3.1.1.4]
109574371: group IID secretory phospholipase A2-like isoform X1 [K01047; EC 3.1.1.4]
109574385: phospholipase A2, membrane associated [K01047; EC 3.1.1.4]
PLA2G12A (109560256): group XIIA secretory phospholipase A2 [K01047; EC 3.1.1.4]
PLA2G12B (109553906): group XIIB secretory phospholipase A2-like protein isoform X1 [K01047; EC 3.1.1.4]
PLA2G1B (109571006): phospholipase A2 [K01047; EC 3.1.1.4]
PLA2G2F (109577162): group IIF secretory phospholipase A2 [K01047; EC 3.1.1.4]
PLA2G5 (109577170): calcium-dependent phospholipase A2 [K01047; EC 3.1.1.4]
109577179: phospholipase A2, membrane associated-like [K01047; EC 3.1.1.4]
109577185: phospholipase A2, membrane associated-like [K01047; EC 3.1.1.4]
PLA2G2E (109577193): group IIE secretory phospholipase A2 [K01047; EC 3.1.1.4]
PLA2G10 (109578520): group 10 secretory phospholipase A2 isoform X1 [K01047; EC 3.1.1.4]
PLA2G4A (109570696): cytosolic phospholipase A2 [K16342; EC 3.1.1.4]
PLA2G4B (109564977): cytosolic phospholipase A2 beta [K16342; EC 3.1.1.4]
PLA2G4E (109564980): cytosolic phospholipase A2 epsilon [K16342; EC 3.1.1.4]
PLA2G4D (109564981): cytosolic phospholipase A2 delta [K16342; EC 3.1.1.4]
PLA2G4F (109564982): cytosolic phospholipase A2 zeta [K16342; EC 3.1.1.4]
PLA2G6 (109559808): 85/88 kDa calcium-independent phospholipase A2 isoform X1 [K16343; EC 3.1.1.4]
109554337: HRAS-like suppressor 3 [K16817; EC 3.1.1.32, 3.1.1.4]
109554705: HRAS-like suppressor 3 isoform X1 [K16817; EC 3.1.1.32, 3.1.1.4]
109554185: HRAS-like suppressor 3 [K16817; EC 3.1.1.32, 3.1.1.4]
ELK1 (109555031): ETS domain-containing protein Elk-1 isoform X1 [K04375]
ETS1 (109554352): protein C-ets-1 isoform X1 [K02678]
ETS2 (109563443): protein C-ets-2 [K21932]
BRAP (109571078): BRCA1-associated protein [K10632; EC 2.3.2.27]
KSR1 (109573833): kinase suppressor of Ras 1 isoform X1 [K14958]
KSR2 (109571544): kinase suppressor of Ras 2 [K18529; EC 2.7.11.1]
RAPGEF5 (109557298): rap guanine nucleotide exchange factor 5 isoform X1 [K08019]
RAP1A (109555931): ras-related protein Rap-1A [K04353]
RAP1B (109559248): ras-related protein Rap-1b [K07836]
PLCE1 (109553155): 1-phosphatidylinositol 4,5-bisphosphate phosphodiesterase epsilon-1 isoform X1 [K05860; EC 3.1.4.11]
PRKCA (109573366): protein kinase C alpha type [K02677; EC 2.7.11.13]
PRKCB (109578560): protein kinase C beta type isoform X1 [K19662; EC 2.7.11.13]
PRKCG (109572998): protein kinase C gamma type [K19663; EC 2.7.11.13]
RIN1 (109554462): ras and Rab interactor 1 [K17638]
ABL1 (109566554): tyrosine-protein kinase ABL1 [K06619; EC 2.7.10.2]
ABL2 (109570619): Abelson tyrosine-protein kinase 2 isoform X1 [K08887; EC 2.7.10.2]
RAB5A (109561892): ras-related protein Rab-5A [K07887]
RAB5B (109559382): ras-related protein Rab-5B [K07888]
RAB5C (109574120): ras-related protein Rab-5C [K07889]
ARF6 (109565013): ADP-ribosylation factor 6 [K07941]

[Compounds on the reference map, across all species]
GDP; GTP; Calcium cation; Diacylglycerol; 3',5'-Cyclic AMP; D-myo-Inositol 1,4,5-trisphosphate; Phosphatidylinositol-3,4,5-trisphosphate

[Related pathways]
MAPK signaling pathway; Rap1 signaling pathway; Calcium signaling pathway; Endocytosis; PI3K-Akt signaling pathway; T cell receptor signaling pathway; Long-term potentiation; Regulation of actin cytoskeleton
